# Coenzyme metabolism > tetrapyrrol biosynthesis > 5-aminolevulinic acid formation > glutamyl-tRNA reductase regulation

Organism: Solanum lycopersicum
Source: MapMan bin assignment (PLAZA 5.0)

Coenzyme metabolism > tetrapyrrol biosynthesis > 5-aminolevulinic acid formation > glutamyl-tRNA reductase regulation > regulatory factor (FLU) (2):
- LOC101263216 (protein FLUORESCENT IN BLUE LIGHT, chloroplastic)
- LOC101244708 (protein FLUORESCENT IN BLUE LIGHT, chloroplastic-like)

Coenzyme metabolism > tetrapyrrol biosynthesis > 5-aminolevulinic acid formation > glutamyl-tRNA reductase regulation > regulatory factor (GluTRBP) (1):
LOC101265521

Identifier: 7.12.1.3
Parent bin: Coenzyme metabolism > tetrapyrrol biosynthesis > 5-aminolevulinic acid formation
Child terms with annotated genes: Coenzyme metabolism > tetrapyrrol biosynthesis > 5-aminolevulinic acid formation > glutamyl-tRNA reductase regulation > regulatory factor (FLU) (2); Coenzyme metabolism > tetrapyrrol biosynthesis > 5-aminolevulinic acid formation > glutamyl-tRNA reductase regulation > regulatory factor (GluTRBP) (1)
